Glycolysis in Candidatus Paracaedibacteraceae bacterium Lake Konstanz

Genome GCA_014896945.1 (Alphaproteobacteria); 9 of 18 orthologous groups present.

- Pgi, Glucose-6-phosphate isomerase (COG0166; EC 5.3.1.9): CPBP_00855 (QOL20077.1, 414 aa)
- PfkA, 6-phosphofructokinase, ATP- or PPi-dependent (COG0205; EC 2.7.1.11;EC 2.7.1.90): CPBP_00769 (QOL19992.1, 357 aa)
- Fba1, Fructose bisphosphate aldolase, class I (COG3588; EC 4.1.2.13): CPBP_00474 (QOL19709.1, 333 aa)
- TpiA, Triosephosphate isomerase (COG0149; EC 5.3.1.1): CPBP_00748 (QOL19973.1, 231 aa)
- GapA, Glyceraldehyde-3-phosphate dehydrogenase (COG0057; EC 1.2.1.12): CPBP_01163 (QOL20371.1, 335 aa)
- Pgk, 3-phosphoglycerate kinase (COG0126; EC 2.7.2.3): CPBP_00209 (QOL19453.1, 385 aa)
- GpmI, Phosphoglycerate mutase, BPG-independent (COG0696; EC 5.4.2.12): CPBP_00318 (QOL19556.1, 501 aa)
- Eno, Enolase (COG0148; EC 4.2.1.11): CPBP_01153 (QOL20361.1, 421 aa)
- PykF, Pyruvate kinase (COG0469; EC 2.7.1.40): CPBP_01041 (QOL20257.1, 465 aa)
Not found in this genome: Glk (COG0837), Hxk (COG5026), OxdD (COG2140), RbsK (COG0524), Pfk2 (COG4809), Fba (COG0191), FbaB (COG1830), GpmA (COG0588), ApgM (COG3635)
